Malonyl-CoA biosynthesis in Aliirhizobium smilacinae

Class: Lipid metabolism. Proteins placed by automatic annotation (unreviewed entries).

Sub-pathway: malonyl-CoA from acetyl-CoA
Step 1 of 1: biotin carboxylase (EC 6.3.4.14). Genes: accC (FHP24_11545, A0A5C4XLP9), accC (FHP24_02335, A0A5C4XPB9)
  N(6)-biotinyl-L-lysyl-[protein] + hydrogencarbonate + ATP = N(6)-carboxybiotinyl-L-lysyl-[protein] + ADP + phosphate + H(+) [RHEA:13501]
Step 1 of 1: acetyl-CoA carboxytransferase (EC 2.1.3.15). Genes: accD (FHP24_25575, A0A5C4XAV4), accA (FHP24_23495, A0A5C4XDT9)
  N(6)-carboxybiotinyl-L-lysyl-[protein] + acetyl-CoA = N(6)-biotinyl-L-lysyl-[protein] + malonyl-CoA [RHEA:54728]
